KBase model GCF_001278035.1: Porphyrin and chlorophyll metabolism
Organism: Sphingopyxis sp. 113P3
36 reactions and 28 genes.
The model file names no subsystems; reactions are grouped by the subsystem or pathway that their identifiers have in BiGG, VMH, KEGG or MetaCyc, so a group may be only a fragment of its pathway.

1. Uroporphyrinogen I carboxy-lyase (rxn03384_c0), EC 4.1.1.37
   4 H+ + UroporphyrinogenI ⇌ 4 CO2 + CoproporphyrinogenI  (cytosol)
   Genes: LH20_RS20620
   KEGG R04972

2. S-Adenosyl-L-methionine:precorrin-4 C20-methyltransferase (rxn02775_c0), EC 2.1.1.130
   S-Adenosyl-L-methionine + Precorrin 2 ⇌ S-Adenosyl-homocysteine + H+ + Precorrin 3A  (cytosol)
   Genes: LH20_RS21590
   KEGG R03948

3. Precorrin 5 <=> Precorrin 6X (rxn03534_c0), EC 2.1.1.152
   H2O + S-Adenosyl-L-methionine + Precorrin 5 ⇌ S-Adenosyl-homocysteine + Acetate + 2 H+ + Precorrin 6A  (cytosol)
   Genes: LH20_RS21555
   KEGG R05219

4. cobalt-precorrin-4 methyltransferase (rxn04048_c0), EC 2.1.1.133
   S-Adenosyl-L-methionine + Cobalt-precorrin 4 ⇌ S-Adenosyl-homocysteine + H+ + Cobalt-precorrin 5  (cytosol)
   Genes: LH20_RS21565
   KEGG R05810

5. S-adenosyl-L-methionine:precorrin-4 C11 methyltransferase (rxn03514_c0), EC 2.1.1.133
   S-Adenosyl-L-methionine + Precorrin 4 ⇌ S-Adenosyl-homocysteine + H+ + Precorrin 5  (cytosol)
   Genes: LH20_RS21565
   KEGG R05181

6. S-Adenosyl-L-methionine:precorrin-3B C17-methyltransferase (rxn03513_c0), EC 2.1.1.131
   S-Adenosyl-L-methionine + Precorrin 3B ⇌ S-Adenosyl-homocysteine + 2 H+ + Precorrin 4  (cytosol)
   Genes: LH20_RS21585
   KEGG R05180

7. precorrin-3B C17-methyltransferase (rxn04047_c0), EC 2.1.1.131
   S-Adenosyl-L-methionine + Cobalt-precorrin 3 ⇌ S-Adenosyl-homocysteine + Cobalt-precorrin 4  (cytosol)
   Genes: LH20_RS21585
   KEGG R05809

8. 5-aminolevulinate hydro-lyase (adding 5-aminolevulinate and cyclizing; porphobilinogen-forming) (rxn00029_c0), EC 4.2.1.24
   2 5-Aminolevulinate → 2 H2O + H+ + Porphobilinogen  (cytosol)
   Genes: LH20_RS16320
   KEGG R00036

9. porphobilinogen:(4-[2-carboxyethyl]-3-[carboxymethyl]pyrrol-2-yl)methyltransferase (hydrolysing) (rxn00060_c0), EC 2.5.1.61, 4.3.1.8
   H2O + 4 Porphobilinogen → 4 NH3 + Hydroxymethylbilane  (cytosol)
   Genes: LH20_RS20465
   KEGG R00084

10. Hydroxymethylbilane hydro-lyase(cyclizing) (rxn02264_c0), EC 4.2.1.75
   Hydroxymethylbilane ⇌ H2O + UroporphyrinogenIII  (cytosol)
   Genes: LH20_RS20460
   KEGG R03165

11. Uroporphyrinogen-III carboxy-lyase (rxn02288_c0), EC 4.1.1.37
   4 H+ + UroporphyrinogenIII ⇌ 4 CO2 + CoproporphyrinogenIII  (cytosol)
   Genes: LH20_RS20620
   KEGG R03197

12. coproporphyrinogen-III:S-adenosyl-L-methionine oxidoreductase(decarboxylating) (rxn04704_c0), EC 1.3.98.3, 1.3.99.22
   2 S-Adenosyl-L-methionine + CoproporphyrinogenIII ⇌ 2 CO2 + 2 L-Methionine + ProtoporphyrinogenIX + 2 5'-Deoxyadenosine  (cytosol)
   Genes: LH20_RS12675
   KEGG R06895

13. Coproporphyrinogen:oxygen oxidoreductase(decarboxylating) (rxn02303_c0), EC 1.3.3.3
   O2 + 2 H+ + CoproporphyrinogenIII ⇌ 2 H2O + 2 CO2 + ProtoporphyrinogenIX  (cytosol)
   Genes: LH20_RS10350
   KEGG R03220

14. Protoporphyrinogen-IX:oxygen oxidoreductase (rxn02304_c0), EC 1.3.3.4
   3 O2 + 2 ProtoporphyrinogenIX → 6 H2O + 2 Protoporphyrin  (cytosol)
   KEGG R03222

15. protoheme ferro-lyase (protoporphyrin-forming) (rxn00224_c0), EC 4.99.1.1
   Protoporphyrin + Fe2+ ⇌ Heme + 2 H+  (cytosol)
   Genes: LH20_RS00505
   KEGG R00310

16. protoheme IX farnesyltransferase (rxn08707_c0), EC 2.5.1.-
   H2O + Heme + Farnesyldiphosphate ⇌ PPi + H+ + hemeO  (cytosol)
   Genes: LH20_RS09405
   KEGG R07411

17. L-threonine-O-3-phosphate carboxy-lyase (rxn04385_c0), EC 4.1.1.81
   H+ + L-Threonine phosphate → CO2 + (R)-1-Aminopropan-2-yl phosphate  (cytosol)
   Genes: LH20_RS21520
   KEGG R06530

18. adenosylcobyric acid:(R)-1-aminopropan-2-yl phosphate ligase (rxn04384_c0), EC 6.3.1.10
   ATP + (R)-1-Aminopropan-2-yl phosphate + Adenosylcobyric acid ⇌ ADP + Phosphate + H+ + Adenosyl cobinamide phosphate  (cytosol)
   Genes: LH20_RS21515
   KEGG R06529

19. Adenosyl cobinamide kinase (rxn03536_c0), EC 2.7.1.156
   ATP + Adenosyl cobinamide ⇌ ADP + H+ + Adenosyl cobinamide phosphate  (cytosol)
   Genes: LH20_RS21505
   KEGG R05221

20. Adenosyl cobinamide phosphate guanyltransferase (rxn03537_c0), EC 2.7.7.62
   GTP + Adenosyl cobinamide phosphate ⇌ PPi + H+ + Adenosylcobinamide-GDP  (cytosol)
   Genes: LH20_RS21505
   KEGG R05222

21. Adenosylcobalamin 5'-phosphate synthase (rxn03538_c0), EC 2.7.8.26
   alpha-Ribazole + Adenosylcobinamide-GDP ⇌ H+ + GMP + Calomide  (cytosol)
   Genes: LH20_RS21525
   KEGG R05223

22. rxn04413 (rxn04413_c0), EC 2.7.1.156
   GTP + Adenosyl cobinamide ⇌ GDP + H+ + Adenosyl cobinamide phosphate  (cytosol)
   Genes: LH20_RS21505
   KEGG R06558

23. precorrin-8X methylmutase (rxn04052_c0), EC 5.4.1.2, 5.4.99.60
   2 H+ + Cobalt-precorrin 8 ⇌ Cobyrinate  (cytosol)
   Genes: LH20_RS21595
   KEGG R05814

24. hydrogenobyrinic-acid-a,c-diamide:cobalt cobalt-ligase (ADP-forming) (rxn10476_c0), EC 6.6.1.2
   H2O + ATP + Co2+ + Hydrogenobyrinate diamide ⇌ ADP + Phosphate + 2 H+ + Cob(II)yrinate diamide  (cytosol)
   Genes: LH20_RS02435 or LH20_RS02425
   KEGG R05227

25. cob(II)yrinic acid-a,c-diamide:FMN oxidoreductase (rxn11650_c0), EC 1.16.8.1
   FMNH2 + 2 Cob(II)yrinate diamide ⇌ FMN + 3 H+ + 2 Cob(I)yrinate diamide  (cytosol)
   Genes: LH20_RS21545
   KEGG R05218

26. ATP:cob(I)yrinic acid-a,c-diamide Cobeta-adenosyltransferase (rxn03535_c0), EC 2.5.1.17
   ATP + H+ + Cob(I)yrinate diamide ⇌ Triphosphate + Adenosyl cobyrinate diamide  (cytosol)
   Genes: LH20_RS21550
   KEGG R05220

27. ATP:cobinamide Cobeta-adenosyltransferase (rxn05029_c0), EC 2.5.1.17
   ATP + H+ + Cobinamide ⇌ Triphosphate + Adenosyl cobinamide  (cytosol)
   Genes: LH20_RS21550
   KEGG R07268

28. adenosylcobyric acid:(R)-1-aminopropan-2-ol ligase (ADP-forming) (rxn05054_c0), EC 6.3.1.10
   ATP + 1-Aminopropan-2-ol + Adenosylcobyric acid ⇌ ADP + Phosphate + H+ + Adenosyl cobinamide  (cytosol)
   Genes: LH20_RS21515
   KEGG R07302

29. adenosylcobyric acid synthase (glutamine-hydrolysing) (rxn03540_c0), EC 6.3.5.10
   4 H2O + 4 ATP + 4 L-Glutamine + Adenosyl cobyrinate diamide ⇌ 4 ADP + 4 Phosphate + 4 L-Glutamate + 4 H+ + Adenosylcobyric acid  (cytosol)
   Genes: LH20_RS21510
   KEGG R05225

30. L-Glutamate:tRNA(Glu) ligase (AMP-forming) (rxn06937_c0), EC 6.1.1.17, 6.1.1.24
   ATP + L-Glutamate + tRNA-Glu → PPi + AMP + H+ + L-Glutamyl-tRNA-Glu  (cytosol)
   Genes: LH20_RS09675
   KEGG R05578

31. Nicotinate-nucleotide:dimethylbenzimidazole phospho-D-ribosyltransferase (rxn02897_c0), EC 2.4.2.21
   Nicotinate ribonucleotide + Dimethylbenzimidazole ⇌ H+ + Niacin + alpha-Ribazole 5'-phosphate  (cytosol)
   Genes: LH20_RS21535
   KEGG R04148

32. alpha-ribazole 5-phosphate phosphatase (rxn03150_c0), EC 3.1.3.73
   H2O + alpha-Ribazole 5'-phosphate → Phosphate + alpha-Ribazole  (cytosol)
   Genes: LH20_RS21530
   KEGG R04594

33. S-Adenosyl-L-methionine:uroporphyrin-III C-methyltransferase (rxn02056_c0), EC 4.99.1.4
   2 H+ + Siroheme ⇌ Sirohydrochlorin + Fe2+  (cytosol)
   Genes: LH20_RS13555
   KEGG R02864

34. Fe(II):oxygen oxidoreductase (rxn00056_c0), EC 1.16.3.1
   O2 + 4 H+ + 4 Fe2+ ⇌ 2 H2O + 4 fe3  (cytosol)
   Genes: LH20_RS17920 and LH20_RS16995
   KEGG R00078

35. Precorrin 8X 11,12-methylmutase (rxn03512_c0), EC 5.4.1.2, 5.4.99.61
   3 H+ + Precorrin 8 ⇌ Hydrogenobyrinate  (cytosol)
   Genes: LH20_RS21595
   KEGG R05177

36. S-Adenosyl-L-methionine:uroporphyrin-III C-methyltransferase (rxn02774_c0), EC 1.3.1.76
   NAD + Precorrin 2 → NADH + 2 H+ + Sirohydrochlorin  (cytosol)
   KEGG R03947